# Carubv10023056m.g targets

Organism: Capsella rubella
Source: PlantRegMap
Method: promoter motif matches that lie in conserved elements or pass the FunTFBS conservation filter

Targets with a functional binding site (FunTFBS) (104):
Carubv10000118m.g, Carubv10000508m.g, Carubv10000763m.g, Carubv10000915m.g, Carubv10000921m.g, Carubv10001249m.g, Carubv10001361m.g, Carubv10001400m.g, Carubv10002071m.g, Carubv10002095m.g, Carubv10002178m.g, Carubv10002530m.g, Carubv10002932m.g, Carubv10003874m.g, Carubv10003876m.g, Carubv10003931m.g, Carubv10004237m.g, Carubv10004286m.g, Carubv10004331m.g, Carubv10004770m.g, Carubv10005004m.g, Carubv10005333m.g, Carubv10005355m.g, Carubv10005586m.g, Carubv10005890m.g,
Carubv10006188m.g, Carubv10006209m.g, Carubv10007603m.g, Carubv10007847m.g, Carubv10008086m.g, Carubv10008381m.g, Carubv10008630m.g, Carubv10008657m.g, Carubv10008868m.g, Carubv10008996m.g, Carubv10009215m.g, Carubv10009235m.g, Carubv10009701m.g, Carubv10009762m.g, Carubv10009911m.g, Carubv10009960m.g, Carubv10010037m.g, Carubv10010521m.g, Carubv10010757m.g, Carubv10010793m.g, Carubv10010976m.g, Carubv10011254m.g, Carubv10011531m.g, Carubv10011657m.g, Carubv10012379m.g,
Carubv10012854m.g, Carubv10012901m.g, Carubv10013171m.g, Carubv10013229m.g, Carubv10013365m.g, Carubv10013450m.g, Carubv10013515m.g, Carubv10013625m.g, Carubv10013777m.g, Carubv10013792m.g, Carubv10013966m.g, Carubv10014090m.g, Carubv10014974m.g, Carubv10014984m.g, Carubv10015003m.g, Carubv10015042m.g, Carubv10015068m.g, Carubv10015786m.g, Carubv10016962m.g, Carubv10017503m.g, Carubv10017776m.g, Carubv10018259m.g, Carubv10018340m.g, Carubv10019099m.g, Carubv10019539m.g,
Carubv10020632m.g, Carubv10020901m.g, Carubv10021044m.g, Carubv10021874m.g, Carubv10021904m.g, Carubv10022495m.g, Carubv10022574m.g, Carubv10022774m.g, Carubv10022776m.g, Carubv10022783m.g, Carubv10022824m.g, Carubv10022865m.g, Carubv10023130m.g, Carubv10023195m.g, Carubv10024094m.g, Carubv10024144m.g, Carubv10024599m.g, Carubv10024936m.g, Carubv10025061m.g, Carubv10025156m.g, Carubv10025302m.g, Carubv10025415m.g, Carubv10025499m.g, Carubv10025988m.g, Carubv10026076m.g,
Carubv10026817m.g, Carubv10026819m.g, Carubv10027210m.g, Carubv10028423m.g

Targets with a motif in a conserved element (314):
Carubv10025602m.g, Carubv10023788m.g, Carubv10016651m.g, Carubv10000458m.g, Carubv10011435m.g, Carubv10009652m.g, Carubv10005985m.g, Carubv10026928m.g, Carubv10006222m.g, Carubv10025117m.g, Carubv10019674m.g, Carubv10001487m.g, Carubv10010391m.g, Carubv10008376m.g, Carubv10020733m.g, Carubv10022866m.g, Carubv10015224m.g, Carubv10024198m.g, Carubv10011981m.g, Carubv10016785m.g, Carubv10024700m.g, Carubv10010850m.g, Carubv10014610m.g, Carubv10012757m.g, Carubv10021643m.g,
Carubv10022096m.g, Carubv10013478m.g, Carubv10017032m.g, Carubv10006853m.g, Carubv10014888m.g, Carubv10019062m.g, Carubv10027667m.g, Carubv10021936m.g, Carubv10026939m.g, Carubv10021491m.g, Carubv10020269m.g, Carubv10021451m.g, Carubv10004493m.g, Carubv10022636m.g, Carubv10017476m.g, Carubv10015809m.g, Carubv10028628m.g, Carubv10012761m.g, Carubv10019234m.g, Carubv10023386m.g, Carubv10013539m.g, Carubv10003710m.g, Carubv10027001m.g, Carubv10021633m.g, Carubv10026110m.g,
Carubv10013336m.g, Carubv10028318m.g, Carubv10028600m.g, Carubv10020695m.g, Carubv10006709m.g, Carubv10000983m.g, Carubv10002020m.g, Carubv10025461m.g, Carubv10017433m.g, Carubv10002091m.g, Carubv10005895m.g, Carubv10011475m.g, Carubv10007150m.g, Carubv10012642m.g, Carubv10017704m.g, Carubv10007293m.g, Carubv10018670m.g, Carubv10009549m.g, Carubv10028272m.g, Carubv10021954m.g, Carubv10023338m.g, Carubv10002793m.g, Carubv10013780m.g, Carubv10016892m.g, Carubv10023901m.g,
Carubv10010610m.g, Carubv10012145m.g, Carubv10006072m.g, Carubv10011251m.g, Carubv10022021m.g, Carubv10009211m.g, Carubv10014408m.g, Carubv10027219m.g, Carubv10004937m.g, Carubv10015321m.g, Carubv10015464m.g, Carubv10021525m.g, Carubv10005767m.g, Carubv10018867m.g, Carubv10026860m.g, Carubv10000490m.g, Carubv10003644m.g, Carubv10003331m.g, Carubv10017360m.g, Carubv10016068m.g, Carubv10004830m.g, Carubv10025183m.g, Carubv10003760m.g, Carubv10021262m.g, Carubv10013068m.g,
Carubv10014962m.g, Carubv10018681m.g, Carubv10004877m.g, Carubv10027640m.g, Carubv10028649m.g, Carubv10012029m.g, Carubv10020816m.g, Carubv10027986m.g, Carubv10012446m.g, Carubv10023262m.g, Carubv10022308m.g, Carubv10021289m.g, Carubv10002460m.g, Carubv10028017m.g, Carubv10024696m.g, Carubv10015078m.g, Carubv10028282m.g, Carubv10024818m.g, Carubv10026227m.g, Carubv10016242m.g, Carubv10009715m.g, Carubv10014320m.g, Carubv10023673m.g, Carubv10001638m.g, Carubv10011874m.g,
Carubv10018315m.g, Carubv10011891m.g, Carubv10027730m.g, Carubv10015081m.g, Carubv10009415m.g, Carubv10013782m.g, Carubv10022799m.g, Carubv10013038m.g, Carubv10010952m.g, Carubv10025350m.g, Carubv10013852m.g, Carubv10002303m.g, Carubv10008372m.g, Carubv10015283m.g, Carubv10005706m.g, Carubv10027087m.g, Carubv10002124m.g, Carubv10000120m.g, Carubv10023796m.g, Carubv10013156m.g, Carubv10005570m.g, Carubv10024681m.g, Carubv10009999m.g, Carubv10009423m.g, Carubv10018002m.g,
Carubv10007241m.g, Carubv10028484m.g, Carubv10012836m.g, Carubv10021841m.g, Carubv10019921m.g, Carubv10004023m.g, Carubv10006862m.g, Carubv10021666m.g, Carubv10024032m.g, Carubv10008216m.g, Carubv10011763m.g, Carubv10024028m.g, Carubv10009922m.g, Carubv10002440m.g, Carubv10018618m.g, Carubv10016832m.g, Carubv10016664m.g, Carubv10012007m.g, Carubv10018685m.g, Carubv10022452m.g, Carubv10028158m.g, Carubv10020861m.g, Carubv10025396m.g, Carubv10018870m.g, Carubv10017354m.g,
Carubv10006999m.g, Carubv10028441m.g, Carubv10004117m.g, Carubv10001831m.g, Carubv10012760m.g, Carubv10011879m.g, Carubv10000362m.g, Carubv10011939m.g, Carubv10017836m.g, Carubv10001247m.g, Carubv10004216m.g, Carubv10019371m.g, Carubv10001234m.g, Carubv10018344m.g, Carubv10014007m.g, Carubv10026047m.g, Carubv10018280m.g, Carubv10024829m.g, Carubv10018972m.g, Carubv10009971m.g, Carubv10027361m.g, Carubv10020107m.g, Carubv10023669m.g, Carubv10003758m.g, Carubv10012232m.g,
Carubv10012643m.g, Carubv10019195m.g, Carubv10015112m.g, Carubv10014970m.g, Carubv10016997m.g, Carubv10018317m.g, Carubv10020646m.g, Carubv10015646m.g, Carubv10006719m.g, Carubv10011992m.g, Carubv10009806m.g, Carubv10026700m.g, Carubv10009480m.g, Carubv10011870m.g, Carubv10015237m.g, Carubv10001721m.g, Carubv10025972m.g, Carubv10019617m.g, Carubv10002828m.g, Carubv10003515m.g, Carubv10015745m.g, Carubv10022126m.g, Carubv10012574m.g, Carubv10006845m.g, Carubv10000643m.g,
Carubv10001188m.g, Carubv10026153m.g, Carubv10009810m.g, Carubv10028571m.g, Carubv10025451m.g, Carubv10004134m.g, Carubv10008690m.g, Carubv10015239m.g, Carubv10000488m.g, Carubv10008649m.g, Carubv10006239m.g, Carubv10019137m.g, Carubv10018950m.g, Carubv10009892m.g, Carubv10004652m.g, Carubv10002184m.g, Carubv10013192m.g, Carubv10017731m.g, Carubv10026566m.g, Carubv10025452m.g, Carubv10017746m.g, Carubv10006037m.g, Carubv10006423m.g, Carubv10009844m.g, Carubv10020845m.g,
Carubv10000940m.g, Carubv10007731m.g, Carubv10010469m.g, Carubv10003727m.g, Carubv10002007m.g, Carubv10014462m.g, Carubv10022381m.g, Carubv10020072m.g, Carubv10022083m.g, Carubv10024516m.g, Carubv10001790m.g, Carubv10008319m.g, Carubv10015149m.g, Carubv10009332m.g, Carubv10015310m.g, Carubv10022421m.g, Carubv10019795m.g, Carubv10012207m.g, Carubv10022154m.g, Carubv10027943m.g, Carubv10022001m.g, Carubv10000687m.g, Carubv10016806m.g, Carubv10012246m.g, Carubv10018451m.g,
Carubv10012759m.g, Carubv10021639m.g, Carubv10011993m.g, Carubv10022346m.g, Carubv10022803m.g, Carubv10020327m.g, Carubv10020606m.g, Carubv10001681m.g, Carubv10024250m.g, Carubv10025942m.g, Carubv10009983m.g, Carubv10000040m.g, Carubv10020520m.g, Carubv10008479m.g, Carubv10002574m.g, Carubv10010006m.g, Carubv10021823m.g, Carubv10019088m.g, Carubv10010188m.g, Carubv10028453m.g, Carubv10008285m.g, Carubv10004040m.g, Carubv10018751m.g, Carubv10025508m.g, Carubv10023594m.g,
Carubv10014812m.g, Carubv10011860m.g, Carubv10003204m.g, Carubv10012635m.g, Carubv10015463m.g, Carubv10022968m.g, Carubv10027999m.g, Carubv10007365m.g, Carubv10027980m.g, Carubv10003883m.g, Carubv10013711m.g, Carubv10015604m.g, Carubv10002465m.g, Carubv10012520m.g
